Pentose phosphate pathway in Gordonia rhizosphera NBRC 16068
Subsystem of EMBL GEMs Gordonia rhizosphera NBRC 16068, a genome-scale metabolic model of Gordonia rhizosphera NBRC 16068. It holds 13 reactions and 17 genes.
The model file names no subsystems; reactions are grouped by the subsystem or pathway that their identifiers have in BiGG, VMH, KEGG or MetaCyc, so a group may be only a fragment of its pathway.

1. Beta-D-Glucose-6-phosphate NADP+ 1-oxoreductase (G6PBDH), EC 1.1.1.49
   NADP+ + Beta D glucose 6 phosphate => 6-phospho-D-glucono-1,5-lactone + H+ + NADPH  (cytosol)
   Genes: WP_006334940.1

2. Glucose 6-phosphate dehydrogenase (G6PDH2r), EC 1.1.1.49
   D-Glucose 6-phosphate + NADP+ <=> 6-phospho-D-glucono-1,5-lactone + H+ + NADPH  (cytosol)
   Genes: WP_006332346.1 or WP_006334940.1 or WP_051999067.1

3. 6-phosphogluconolactonase (PGL), EC 3.1.1.31
   6-phospho-D-glucono-1,5-lactone + H2O => 6-Phospho-D-gluconate + H+  (cytosol)
   Genes: WP_040531311.1

4. 6-phosphogluconate dehydratase (EDD), EC 4.2.1.12
   6-Phospho-D-gluconate => 2-Dehydro-3-deoxy-D-gluconate 6-phosphate + H2O  (cytosol)
   Genes: WP_006330733.1 or WP_006334942.1

5. 2-dehydro-3-deoxy-phosphogluconate aldolase (EDA), EC 4.1.2.55
   2-Dehydro-3-deoxy-D-gluconate 6-phosphate => Glyceraldehyde 3-phosphate + Pyruvate  (cytosol)
   Genes: WP_006334944.1

6. Transaldolase (TALA), EC 2.2.1.2
   Glyceraldehyde 3-phosphate + Sedoheptulose 7-phosphate <=> D-Erythrose 4-phosphate + D-Fructose 6-phosphate  (cytosol)
   Genes: WP_006332345.1

7. Sedoheptulose 1,7-bisphosphate D-glyceraldehyde-3-phosphate-lyase (FBA3), EC 4.1.2.13
   Sedoheptulose 1,7-bisphosphate <=> Dihydroxyacetone phosphate + D-Erythrose 4-phosphate  (cytosol)

8. Transketolase (TKT2), EC 2.2.1.1
   D-Erythrose 4-phosphate + D-Xylulose 5-phosphate <=> D-Fructose 6-phosphate + Glyceraldehyde 3-phosphate  (cytosol)
   Genes: WP_083877239.1 or (WP_083877267.1 and WP_083877270.1)

9. Transketolase (TKT1), EC 2.2.1.1
   Alpha-D-Ribose 5-phosphate + D-Xylulose 5-phosphate <=> Glyceraldehyde 3-phosphate + Sedoheptulose 7-phosphate  (cytosol)
   Genes: WP_083877239.1 or (WP_083877267.1 and WP_083877270.1)

10. Phosphofructokinase (s7p) (PFK_3), EC 2.7.1.11
   ATP + Sedoheptulose 7-phosphate => ADP + H+ + Sedoheptulose 1,7-bisphosphate  (cytosol)
   Genes: WP_006338018.1

11. Phosphogluconate dehydrogenase (GND), EC 1.1.1.44
   6-Phospho-D-gluconate + NADP+ => CO2 + NADPH + D-Ribulose 5-phosphate  (cytosol)
   Genes: WP_006333319.1 or WP_006337451.1

12. Ribulose 5-phosphate 3-epimerase (RPE), EC 5.1.3.1
   D-Ribulose 5-phosphate <=> D-Xylulose 5-phosphate  (cytosol)
   Genes: WP_006332902.1

13. Ribose-5-phosphate isomerase (RPI), EC 5.3.1.6
   Alpha-D-Ribose 5-phosphate <=> D-Ribulose 5-phosphate  (cytosol)
   Genes: WP_006329860.1 or WP_040531416.1